L-leucine biosynthesis in Endozoicomonas numazuensis

Class: Amino-acid biosynthesis. Proteins placed by automatic annotation (unreviewed entries).

Sub-pathway: L-leucine from 3-methyl-2-oxobutanoate
Step 1 of 4: 2-isopropylmalate synthase (EC 2.3.3.13). Genes: leuA (GZ78_02000, A0A081NK87)
  3-methyl-2-oxobutanoate + acetyl-CoA + H2O = (2S)-2-isopropylmalate + CoA + H(+) [RHEA:21524]
Step 2 of 4: 3-isopropylmalate dehydratase (EC 4.2.1.33). Genes: leuD (GZ78_26530, A0A081N3T8), leuC (GZ78_26535, A0A081N3T9)
  (2R,3S)-3-isopropylmalate = (2S)-2-isopropylmalate [RHEA:32287]
Step 3 of 4: 3-isopropylmalate dehydrogenase (EC 1.1.1.85). Genes: leuB (GZ78_26525, A0A081N3T7)
  (2R,3S)-3-isopropylmalate + NAD(+) = 4-methyl-2-oxopentanoate + CO2 + NADH [RHEA:32271]
Step 4 of 4: branched-chain-amino-acid transaminase (EC 2.6.1.42). Genes: ilvE (GZ78_12235, A0A081NIL1)
  L-valine + 2-oxoglutarate = 3-methyl-2-oxobutanoate + L-glutamate [RHEA:24813]
  L-isoleucine + 2-oxoglutarate = (S)-3-methyl-2-oxopentanoate + L-glutamate [RHEA:24801]
  L-leucine + 2-oxoglutarate = 4-methyl-2-oxopentanoate + L-glutamate [RHEA:18321]
